One subsystem of 1206722.4 (emmamglass/ProbioticsAndWomensHealth), a genome-scale metabolic model of Nocardia araoensis NBRC 100135: 4 reactions and 6 genes.
The model file names no subsystems; reactions are grouped by the subsystem or pathway that their identifiers have in BiGG, VMH, KEGG or MetaCyc, so a group may be only a fragment of its pathway.
Gene identifiers with a prefix, such as ndk:I601_2734, appear to be sequence matches in KEGG and can belong to other species.

1. UDP-N-acetylmuramate:L-alanine ligase (ADP-forming), EC 6.3.2.8
   ATP + L-Alanine + UDP-MurNAc → ADP + Phosphate + H+ + UDP-N-acetylmuramoyl-L-alanine  (cytosol)
   Genes: ndk:I601_2734 or nbr:O3I_011730

2. UDP-N-acetylmuramoyl-L-alanine:D-glutamate ligase(ADP-forming), EC 6.3.2.9
   UDP-N-acetylmuramoyl-L-alanine + D-Glutamate + ATP → UDP-N-acetylmuramoyl-L-alanyl-D-glutamate + ADP + Phosphate + H+  (cytosol)
   Genes: nbr:O3I_011715 or cku:UL82_06985

3. Glutamate Racemase, EC 5.1.1.3
   L-Glutamate ⇌ D-Glutamate  (cytosol)
   Genes: noz:DMB37_16945

4. D-Glutamine amidohydrolase, EC 3.5.1.2, 3.5.1.35, 3.5.1.38
   D-Glutamine + H2O → NH3 + D-Glutamate  (cytosol)
   Genes: noz:DMB37_08235

Subsystem: D-Glutamine and D-glutamate metabolism